One subsystem of 2881271.3 (emmamglass/ProbioticsAndWomensHealth), a genome-scale metabolic model of Faecalibacterium longum CLA-AA-H243: 11 reactions and 13 genes.
The model file names no subsystems; reactions are grouped by the subsystem or pathway that their identifiers have in BiGG, VMH, KEGG or MetaCyc, so a group may be only a fragment of its pathway.
The model names genes by KEGG entries, such as fpra:CG447_06760. These are probably homologs, not this organism's own genes.

1. Phosphoribosyladenosine Triphosphate:Pyrophosphate Phosphoribosyltransferase, EC 2.4.2.17
   ATP + PRPP → PPi + H+ + Phosphoribosyl-ATP  (cytosol)
   Genes: fpra:CG447_06760

2. Phosphoribosyl-Atp Pyrophosphatase, EC 3.6.1.31
   Phosphoribosyl-ATP + H2O → Phosphoribosyl-AMP + PPi + 2 H+  (cytosol)
   Genes: fpr:FP2_32060

3. 1-(5-phospho-D-ribosyl)-AMP 1,6-hydrolase, EC 3.5.4.19
   H2O + Phosphoribosyl-AMP ⇌ phosphoribosylformiminoaicar-phosphate  (cytosol)
   Genes: fpr:FP2_32060

4. 1-(5-Phosphoribosyl)-5-[(5-Phosphoribosylamino)Methylideneamino]Imidazole-4-Carboxamide Ketol-Isomerase, EC 5.3.1.16
   phosphoribosylformiminoaicar-phosphate ⇌ phosphoribulosylformimino-AICAR-phosphate  (cytosol)
   Genes: fpa:FPR_17520

5. GLUTAMIDOTRANS-RXN, EC 2.4.2.-, 4.1.3.-, 4.3.2.10
   L-Glutamine + phosphoribulosylformimino-AICAR-phosphate → L-Glutamate + D-erythro-imidazol-glycerol-phosphate + AICAR + H+  (cytosol)
   Genes: fpra:CG447_06740 or sbx:CA265_03610 or fpra:CG447_06730

6. 5-Amino-2-oxopentanoate:2-oxoglutarate aminotransferase, EC 2.6.1.9
   imidazole acetol-phosphate + L-Glutamate ⇌ L-histidinol-phosphate + 2-Oxoglutarate  (cytosol)
   Genes: fpra:CG447_06750

7. HISTIDPHOS-RXN, EC 3.1.3.15
   H2O + L-histidinol-phosphate → Phosphate + L-Histidinol  (cytosol)
   Genes: fpr:FP2_32050 or fpr:FP2_18610

8. Histidinol dehydrogenase, EC 1.1.1.23
   L-Histidinol + NAD ⇌ NADH + H+ + L-Histidinal  (cytosol)
   Genes: bcv:Bcav_2396 or fpa:FPR_17560

9. Histidinal dehydrogenase, EC 1.1.1.23
   L-Histidinal + H2O + NAD ⇌ L-Histidine + NADH + 2 H+  (cytosol)
   Genes: bcv:Bcav_2396 or fpa:FPR_17560

10. 5-Formiminotetrahydrofolate:L-glutamate N-formiminotransferase, EC 2.1.2.5
   5-Formiminotetrahydrofolate + L-Glutamate ⇌ N-Formimino-L-glutamate + Tetrahydrofolate  (cytosol)
   Genes: ttr:Tter_0694

11. D-erythro-1-(Imidazol-4-yl)glycerol 3-phosphate hydro-lyase, EC 4.2.1.19
   D-erythro-imidazol-glycerol-phosphate → H2O + imidazole acetol-phosphate  (cytosol)
   Genes: fpra:CG447_06745

Genes: fpra:CG447_06740, sbx:CA265_03610, fpra:CG447_06730, fpr:FP2_32060, fpra:CG447_06750, ttr:Tter_0694, fpa:FPR_17520, bcv:Bcav_2396, fpa:FPR_17560, fpra:CG447_06745, fpra:CG447_06760, fpr:FP2_32050, fpr:FP2_18610

Subsystem: Histidine metabolism